EMBL GEMs Vibrio litoralis DSM 17657: Murein Recycling
Organism: Vibrio litoralis DSM 17657
31 reactions and 28 genes.
The model file names no subsystems; reactions are grouped by the subsystem or pathway that their identifiers have in BiGG, VMH, KEGG or MetaCyc, so a group may be only a fragment of its pathway.

1. Murein D,D-endopeptidase (murein3px4p) (periplasm) (MDDEP2pp)
   H2O + Two disacharide linked murein units, tripeptide crosslinked tetrapeptide (A2pm->D-ala) (middle of chain) → Two linked disacharide tetrapeptide and tripeptide murein units (uncrosslinked, middle of chain)  (periplasm)
   Genes: WP_038150264.1

2. Murein lytic transglycosylase (murein4p3p) (periplasm) (MLTGY2pp)
   Two linked disacharide tetrapeptide and tripeptide murein units (uncrosslinked, middle of chain) → N-Acetyl-D-glucosamine(anhydrous)N-Acetylmuramyl-tripeptide + N-Acetyl-D-glucosamine(anhydrous)N-Acetylmuramyl-tetrapeptide  (periplasm)
   Genes: WP_027696215.1 or WP_027696927.1 or WP_038150196.1 or WP_038150319.1 or WP_038150332.1 or WP_083962807.1

3. N-Acetyl-D-glucosamine(anhydrous)N-Acetylmuramyl-tripeptide amidase (periplasm) (AGM3PApp)
   N-Acetyl-D-glucosamine(anhydrous)N-Acetylmuramyl-tripeptide + H2O → L-alanine-D-glutamate-meso-2,6-diaminoheptanedioate + N-Acetyl-D-glucosamine(anhydrous)N-Acetylmuramic acid  (periplasm)
   Genes: WP_083962733.1

4. Tripeptide (LalaDgluMdap) transport via ABC system (periplasm) (3PEPTabcpp)
   ATP [cytosol] + H2O [cytosol] + L-alanine-D-glutamate-meso-2,6-diaminoheptanedioate [periplasm] → L-alanine-D-glutamate-meso-2,6-diaminoheptanedioate [cytosol] + ADP [cytosol] + H+ [cytosol] + Phosphate [cytosol]
   Genes: (WP_027696617.1 and WP_027697338.1 and WP_027697339.1 and WP_027697340.1 and WP_027697341.1) or (WP_027697338.1 and WP_027697339.1 and WP_027697340.1 and WP_027697341.1 and WP_027697342.1)

5. L-alanyl-gamma-D-glutamyl-meso-diaminopimelate hydrolase (LADGMDH)
   L-alanine-D-glutamate-meso-2,6-diaminoheptanedioate + H2O → Meso-2,6-Diaminoheptanedioate + L-alanine-D-glutamate  (cytosol)
   Genes: WP_027696616.1

6. L-alanyl-gamma-glutamate epimerase (ALAGLUE), EC 5.1.1.20
   L-alanine-D-glutamate ⇌ L-alanine-L-glutamate  (cytosol)
   Genes: WP_027696615.1

7. L-alanyl-gamma-L-glutamate peptidase (LALGP), EC 3.4.13.18
   L-alanine-L-glutamate + H2O → L-Alanine + L-Glutamate  (cytosol)
   Genes: WP_027697525.1

8. UDP-N-acetylmuramate:L-alanyl-gamma-D-glutamyl-meso-diaminopimelate ligase (UM3PL)
   L-alanine-D-glutamate-meso-2,6-diaminoheptanedioate + ATP + UDP-N-acetylmuramate → ADP + H+ + Phosphate + UDP-N-acetylmuramoyl-L-alanyl-D-gamma-glutamyl-meso-2,6-diaminopimelate  (cytosol)
   Genes: WP_027697887.1

9. GlcNAc-anhMurNAc transport in via proton symport (periplasm) (AGMt2pp)
   N-Acetyl-D-glucosamine(anhydrous)N-Acetylmuramic acid [periplasm] + H+ [periplasm] → N-Acetyl-D-glucosamine(anhydrous)N-Acetylmuramic acid [cytosol] + H+ [cytosol]
   Genes: WP_027697539.1

10. N-Acetyl-D-glucosamine(anhydrous)N-Acetylmuramyl beta -1,4-N-acetylglucosaminidase (AGMH)
   N-Acetyl-D-glucosamine(anhydrous)N-Acetylmuramic acid + H2O → N-Acetyl-D-glucosamine + 1,6-anhydrous-N-Acetylmuramate  (cytosol)
   Genes: WP_027695241.1

11. N-acetylglucosamine kinase (ACGAMK), EC 2.7.1.59
   N-Acetyl-D-glucosamine + ATP → N-Acetyl-D-glucosamine 6-phosphate + ADP + H+  (cytosol)
   Genes: WP_027695311.1

12. 1,6-anhydrous-N-Acetylmuramate kinase (ANHMK)
   1,6-anhydrous-N-Acetylmuramate + ATP + H2O → N-acetylmuramate 6-phosphate + ADP + H+  (cytosol)
   Genes: WP_027695240.1

13. GlcNAc-anhMurNAc tripeptide transport in via proton symport (periplasm) (AGM3Pt2pp)
   N-Acetyl-D-glucosamine(anhydrous)N-Acetylmuramyl-tripeptide [periplasm] + H+ [periplasm] → N-Acetyl-D-glucosamine(anhydrous)N-Acetylmuramyl-tripeptide [cytosol] + H+ [cytosol]
   Genes: WP_027697539.1

14. N-Acetyl-D-glucosamine(anhydrous)N-Acetylmuramyl-tripeptide amidase (AGM3PA)
   N-Acetyl-D-glucosamine(anhydrous)N-Acetylmuramyl-tripeptide + H2O → L-alanine-D-glutamate-meso-2,6-diaminoheptanedioate + N-Acetyl-D-glucosamine(anhydrous)N-Acetylmuramic acid  (cytosol)
   Genes: WP_027696322.1

15. N-Acetyl-D-glucosamine(anhydrous)N-Acetylmuramyl-tripeptide beta -1,4-N-acetylglucosaminidase (AGM3PH)
   N-Acetyl-D-glucosamine(anhydrous)N-Acetylmuramyl-tripeptide + H2O → N-Acetyl-D-glucosamine + 1,6-anhydrous-N-Acetylmuramyl-tripeptide  (cytosol)
   Genes: WP_027695241.1

16. Anhydrous-N-Acetylmuramyl-tripeptide amidase (AM3PA)
   1,6-anhydrous-N-Acetylmuramyl-tripeptide + H2O → L-alanine-D-glutamate-meso-2,6-diaminoheptanedioate + 1,6-anhydrous-N-Acetylmuramate  (cytosol)
   Genes: WP_027696322.1

17. N-Acetyl-D-glucosamine(anhydrous)N-Acetylmuramyl-tetrapeptide amidase (periplasm) (AGM4PApp)
   N-Acetyl-D-glucosamine(anhydrous)N-Acetylmuramyl-tetrapeptide + H2O → L-alanine-D-glutamate-meso-2,6-diaminoheptanedioate-D-alanine + N-Acetyl-D-glucosamine(anhydrous)N-Acetylmuramic acid  (periplasm)
   Genes: WP_083962733.1

18. Tetrapeptide (LalaDgluMdapDala) transport via ABC system (periplasm) (4PEPTabcpp)
   ATP [cytosol] + H2O [cytosol] + L-alanine-D-glutamate-meso-2,6-diaminoheptanedioate-D-alanine [periplasm] → L-alanine-D-glutamate-meso-2,6-diaminoheptanedioate-D-alanine [cytosol] + ADP [cytosol] + H+ [cytosol] + Phosphate [cytosol]
   Genes: WP_027697338.1 and WP_027697339.1 and WP_027697340.1 and WP_027697341.1 and WP_027697342.1

19. UDP-N-acetylmuramate:L-alanyl-gamma-D-glutamyl-meso-diaminopimelate-D-alanine ligase (UM4PL)
   L-alanine-D-glutamate-meso-2,6-diaminoheptanedioate-D-alanine + ATP + UDP-N-acetylmuramate → ADP + H+ + Phosphate + UDP-N-acetylmuramoyl-L-alanyl-D-gamma-glutamyl-meso-2,6-diaminopimelate-D-alanine  (cytosol)
   Genes: WP_027697887.1

20. UDP-N-acetylmuramoyl-L-alanyl-D-gamma-glutamyl-meso-2,6-diaminopimelate-D-alanine L,D-carboxypeptidase (UM4PCP)
   H2O + UDP-N-acetylmuramoyl-L-alanyl-D-gamma-glutamyl-meso-2,6-diaminopimelate-D-alanine → D-Alanine + UDP-N-acetylmuramoyl-L-alanyl-D-gamma-glutamyl-meso-2,6-diaminopimelate  (cytosol)

21. GlcNAc-anhMurNAc tetrapeptide transport in via proton symport (periplasm) (AGM4Pt2pp)
   N-Acetyl-D-glucosamine(anhydrous)N-Acetylmuramyl-tetrapeptide [periplasm] + H+ [periplasm] → N-Acetyl-D-glucosamine(anhydrous)N-Acetylmuramyl-tetrapeptide [cytosol] + H+ [cytosol]
   Genes: WP_027697539.1

22. N-Acetyl-D-glucosamine(anhydrous)N-Acetylmuramyl-tetrapeptide amidase (AGM4PA)
   N-Acetyl-D-glucosamine(anhydrous)N-Acetylmuramyl-tetrapeptide + H2O → L-alanine-D-glutamate-meso-2,6-diaminoheptanedioate-D-alanine + N-Acetyl-D-glucosamine(anhydrous)N-Acetylmuramic acid  (cytosol)
   Genes: WP_027696322.1

23. N-Acetyl-D-glucosamine(anhydrous)N-Acetylmuramyl-tetrapeptide beta -1,4-N-acetylglucosaminidase (AGM4PH)
   N-Acetyl-D-glucosamine(anhydrous)N-Acetylmuramyl-tetrapeptide + H2O → N-Acetyl-D-glucosamine + 1,6-anhydrous-N-Acetylmuramyl-tetrapeptide  (cytosol)
   Genes: WP_027695241.1

24. Anhydrous-N-Acetylmuramyl-tetrapeptide amidase (AM4PA)
   1,6-anhydrous-N-Acetylmuramyl-tetrapeptide + H2O → L-alanine-D-glutamate-meso-2,6-diaminoheptanedioate-D-alanine + 1,6-anhydrous-N-Acetylmuramate  (cytosol)
   Genes: WP_027696322.1

25. Murein D,D-endopeptidase (murein5px4p) (periplasm) (MDDEP3pp)
   H2O + Two disacharide linked murein units, pentapeptide crosslinked tetrapeptide (A2pm->D-ala) (middle of chain) → Two linked disacharide pentapeptide and tetrapeptide murein units (uncrosslinked, middle of chain)  (periplasm)
   Genes: WP_038150264.1

26. Murein D,D-endopeptidase (murein4px4px4p) (periplasm) (MDDEP4pp)
   H2O + Three disacharide linked murein units (tetrapeptide crosslinked tetrapeptide (A2pm->D-ala) & tetrapeptide corsslinked tetrapeptide (A2pm->D-ala)) (middle of chain) → Three disacharide linked murein units (tetrapeptide crosslinked tetrapeptide (A2pm->D-ala), one uncrosslinked tetrapaptide) (middle of chain)  (periplasm)
   Genes: WP_038150264.1

27. Murein lytic transglycosylase (murein4px4p4p) (periplasm) (MLTGY4pp)
   Three disacharide linked murein units (tetrapeptide crosslinked tetrapeptide (A2pm->D-ala), one uncrosslinked tetrapaptide) (middle of chain) → N-Acetyl-D-glucosamine(anhydrous)N-Acetylmuramyl-tetrapeptide + Two disacharide linked murein units, tetrapeptide corsslinked tetrapeptide (A2pm->D-ala) (middle of chain)  (periplasm)
   Genes: WP_027696215.1 or WP_027696927.1 or WP_038150196.1 or WP_038150319.1 or WP_038150332.1 or WP_083962807.1

28. Murein D,D-endopeptidase (murein4px4p) (periplasm) (MDDEP1pp)
   H2O + Two disacharide linked murein units, tetrapeptide corsslinked tetrapeptide (A2pm->D-ala) (middle of chain) → Two linked disacharide tetrapeptide murein units (uncrosslinked, middle of chain)  (periplasm)
   Genes: WP_038150264.1

29. Murein lytic transglycosylase (murein4p4p) (periplasm) (MLTGY1pp)
   Two linked disacharide tetrapeptide murein units (uncrosslinked, middle of chain) → 2 N-Acetyl-D-glucosamine(anhydrous)N-Acetylmuramyl-tetrapeptide  (periplasm)
   Genes: WP_027696215.1 or WP_027696927.1 or WP_038150196.1 or WP_038150319.1 or WP_038150332.1 or WP_083962807.1

30. Murein L,D-endopeptidase (murein5px3p) (periplasm) (MLDEP2pp)
   H2O + Two disacharide linked murein units, pentapeptide corsslinked tripeptide (A2pm->A2pm) (middle of chain) → Two linked disacharide pentapeptide and tripeptide murein units (uncrosslinked, middle of chain)  (periplasm)
   Genes: WP_027696943.1 or WP_027697377.1 or WP_027697624.1 or WP_051241236.1 or WP_083962866.1

31. Murein lytic transglycosylase (murein3p3p) (periplasm) (MLTGY3pp)
   Two linked disacharide tripeptide murein units (uncrosslinked, middle of chain) → 2 N-Acetyl-D-glucosamine(anhydrous)N-Acetylmuramyl-tripeptide  (periplasm)
   Genes: WP_027696215.1 or WP_027696927.1 or WP_038150196.1 or WP_038150319.1 or WP_038150332.1 or WP_083962807.1

Genes: WP_027696617.1, WP_027697338.1, WP_027697339.1, WP_027697340.1, WP_027697341.1, WP_027697342.1, WP_027695311.1, WP_027696322.1, WP_083962733.1, WP_027695241.1, WP_027697539.1, WP_027696615.1, WP_027695240.1, WP_027696616.1, WP_027697525.1, WP_038150264.1, WP_027696943.1, WP_027697377.1, WP_027697624.1, WP_051241236.1, WP_083962866.1, WP_027696215.1, WP_027696927.1, WP_038150196.1, WP_038150319.1, WP_038150332.1, WP_083962807.1, WP_027697887.1